Organism: Fragaria vesca
Source: PlantRegMap
Method: promoter scan with the factor's binding motif, no further support

Genes with the motif in their promoter (531):
gene00164-v1.0-hybrid gene00278-v1.0-hybrid gene00312-v1.0-hybrid gene00326-v1.0-hybrid gene00429-v1.0-hybrid gene00430-v1.0-hybrid gene00579-v1.0-hybrid gene00585-v1.0-hybrid gene00622-v1.0-hybrid gene00623-v1.0-hybrid gene00624-v1.0-hybrid gene00784-v1.0-hybrid gene00893-v1.0-hybrid gene00896-v1.0-hybrid gene00899-v1.0-hybrid gene01012-v1.0-hybrid gene01128-v1.0-hybrid gene01129-v1.0-hybrid gene01168-v1.0-hybrid gene01179-v1.0-hybrid gene01181-v1.0-hybrid gene01329-v1.0-hybrid gene01357-v1.0-hybrid gene01536-v1.0-hybrid gene01786-v1.0-hybrid
gene01815-v1.0-hybrid gene01816-v1.0-hybrid gene01834-v1.0-hybrid gene01953-v1.0-hybrid gene02000-v1.0-hybrid gene02027-v1.0-hybrid gene02033-v1.0-hybrid gene02052-v1.0-hybrid gene02145-v1.0-hybrid gene02146-v1.0-hybrid gene02206-v1.0-hybrid gene02279-v1.0-hybrid gene02304-v1.0-hybrid gene02369-v1.0-hybrid gene02373-v1.0-hybrid gene02489-v1.0-hybrid gene02569-v1.0-hybrid gene02574-v1.0-hybrid gene02657-v1.0-hybrid gene03030-v1.0-hybrid gene03031-v1.0-hybrid gene03173-v1.0-hybrid gene03253-v1.0-hybrid gene03269-v1.0-hybrid gene03313-v1.0-hybrid
gene03320-v1.0-hybrid gene03326-v1.0-hybrid gene03327-v1.0-hybrid gene03348-v1.0-hybrid gene03402-v1.0-hybrid gene03472-v1.0-hybrid gene03560-v1.0-hybrid gene03727-v1.0-hybrid gene03744-v1.0-hybrid gene03882-v1.0-hybrid gene03978-v1.0-hybrid gene04175-v1.0-hybrid gene04240-v1.0-hybrid gene04258-v1.0-hybrid gene04292-v1.0-hybrid gene04468-v1.0-hybrid gene04500-v1.0-hybrid gene04568-v1.0-hybrid gene04788-v1.0-hybrid gene04852-v1.0-hybrid gene04966-v1.0-hybrid gene05038-v1.0-hybrid gene05047-v1.0-hybrid gene05075-v1.0-hybrid gene05111-v1.0-hybrid
gene05133-v1.0-hybrid gene05201-v1.0-hybrid gene05216-v1.0-hybrid gene05282-v1.0-hybrid gene05330-v1.0-hybrid gene05344-v1.0-hybrid gene05389-v1.0-hybrid gene05408-v1.0-hybrid gene05426-v1.0-hybrid gene05564-v1.0-hybrid gene05597-v1.0-hybrid gene05687-v1.0-hybrid gene05744-v1.0-hybrid gene05745-v1.0-hybrid gene05756-v1.0-hybrid gene06006-v1.0-hybrid gene06056-v1.0-hybrid gene06091-v1.0-hybrid gene06126-v1.0-hybrid gene06155-v1.0-hybrid gene06160-v1.0-hybrid gene06399-v1.0-hybrid gene06407-v1.0-hybrid gene06537-v1.0-hybrid gene06817-v1.0-hybrid
gene06818-v1.0-hybrid gene06828-v1.0-hybrid gene06839-v1.0-hybrid gene06844-v1.0-hybrid gene06862-v1.0-hybrid gene06870-v1.0-hybrid gene06872-v1.0-hybrid gene07056-v1.0-hybrid gene07072-v1.0-hybrid gene07366-v1.0-hybrid gene07375-v1.0-hybrid gene07376-v1.0-hybrid gene07428-v1.0-hybrid gene07447-v1.0-hybrid gene07470-v1.0-hybrid gene07491-v1.0-hybrid gene07693-v1.0-hybrid gene07737-v1.0-hybrid gene07804-v1.0-hybrid gene07822-v1.0-hybrid gene07837-v1.0-hybrid gene07979-v1.0-hybrid gene08021-v1.0-hybrid gene08097-v1.0-hybrid gene08131-v1.0-hybrid
gene08161-v1.0-hybrid gene08183-v1.0-hybrid gene08283-v1.0-hybrid gene08407-v1.0-hybrid gene08607-v1.0-hybrid gene08657-v1.0-hybrid gene08689-v1.0-hybrid gene08768-v1.0-hybrid gene08769-v1.0-hybrid gene08770-v1.0-hybrid gene08859-v1.0-hybrid gene09197-v1.0-hybrid gene09220-v1.0-hybrid gene09341-v1.0-hybrid gene09353-v1.0-hybrid gene09475-v1.0-hybrid gene09578-v1.0-hybrid gene09579-v1.0-hybrid gene09631-v1.0-hybrid gene09688-v1.0-hybrid gene09737-v1.0-hybrid gene09756-v1.0-hybrid gene09816-v1.0-hybrid gene09828-v1.0-hybrid gene09879-v1.0-hybrid
gene09909-v1.0-hybrid gene10073-v1.0-hybrid gene10076-v1.0-hybrid gene10088-v1.0-hybrid gene10131-v1.0-hybrid gene10172-v1.0-hybrid gene10176-v1.0-hybrid gene10209-v1.0-hybrid gene10234-v1.0-hybrid gene10270-v1.0-hybrid gene10322-v1.0-hybrid gene10361-v1.0-hybrid gene10436-v1.0-hybrid gene10496-v1.0-hybrid gene10561-v1.0-hybrid gene10590-v1.0-hybrid gene10600-v1.0-hybrid gene10654-v1.0-hybrid gene10894-v1.0-hybrid gene10938-v1.0-hybrid gene10939-v1.0-hybrid gene11024-v1.0-hybrid gene11124-v1.0-hybrid gene11356-v1.0-hybrid gene11390-v1.0-hybrid
gene11556-v1.0-hybrid gene11565-v1.0-hybrid gene11576-v1.0-hybrid gene11577-v1.0-hybrid gene11678-v1.0-hybrid gene11762-v1.0-hybrid gene11796-v1.0-hybrid gene11876-v1.0-hybrid gene11950-v1.0-hybrid gene11991-v1.0-hybrid gene12050-v1.0-hybrid gene12195-v1.0-hybrid gene12318-v1.0-hybrid gene12323-v1.0-hybrid gene12406-v1.0-hybrid gene12507-v1.0-hybrid gene12552-v1.0-hybrid gene12657-v1.0-hybrid gene12711-v1.0-hybrid gene12730-v1.0-hybrid gene12750-v1.0-hybrid gene12795-v1.0-hybrid gene12893-v1.0-hybrid gene13109-v1.0-hybrid gene13137-v1.0-hybrid
gene13187-v1.0-hybrid gene13220-v1.0-hybrid gene13282-v1.0-hybrid gene13291-v1.0-hybrid gene13292-v1.0-hybrid gene13336-v1.0-hybrid gene13337-v1.0-hybrid gene13347-v1.0-hybrid gene13408-v1.0-hybrid gene13410-v1.0-hybrid gene13447-v1.0-hybrid gene13455-v1.0-hybrid gene13545-v1.0-hybrid gene13567-v1.0-hybrid gene13666-v1.0-hybrid gene13667-v1.0-hybrid gene13814-v1.0-hybrid gene13824-v1.0-hybrid gene13858-v1.0-hybrid gene13894-v1.0-hybrid gene14035-v1.0-hybrid gene14039-v1.0-hybrid gene14085-v1.0-hybrid gene14123-v1.0-hybrid gene14254-v1.0-hybrid
gene14328-v1.0-hybrid gene14358-v1.0-hybrid gene14375-v1.0-hybrid gene14479-v1.0-hybrid gene14578-v1.0-hybrid gene14579-v1.0-hybrid gene14585-v1.0-hybrid gene14602-v1.0-hybrid gene14657-v1.0-hybrid gene14728-v1.0-hybrid gene14757-v1.0-hybrid gene14826-v1.0-hybrid gene14839-v1.0-hybrid gene14856-v1.0-hybrid gene14880-v1.0-hybrid gene14908-v1.0-hybrid gene14927-v1.0-hybrid gene15125-v1.0-hybrid gene15282-v1.0-hybrid gene15292-v1.0-hybrid gene15317-v1.0-hybrid gene15434-v1.0-hybrid gene15442-v1.0-hybrid gene15637-v1.0-hybrid gene15910-v1.0-hybrid
gene16003-v1.0-hybrid gene16026-v1.0-hybrid gene16044-v1.0-hybrid gene16066-v1.0-hybrid gene16102-v1.0-hybrid gene16105-v1.0-hybrid gene16300-v1.0-hybrid gene16351-v1.0-hybrid gene16422-v1.0-hybrid gene16507-v1.0-hybrid gene16573-v1.0-hybrid gene16598-v1.0-hybrid gene16701-v1.0-hybrid gene16704-v1.0-hybrid gene16824-v1.0-hybrid gene16864-v1.0-hybrid gene16889-v1.0-hybrid gene17066-v1.0-hybrid gene17222-v1.0-hybrid gene17338-v1.0-hybrid gene17388-v1.0-hybrid gene17450-v1.0-hybrid gene17546-v1.0-hybrid gene17671-v1.0-hybrid gene17809-v1.0-hybrid
gene17906-v1.0-hybrid gene17914-v1.0-hybrid gene17945-v1.0-hybrid gene18210-v1.0-hybrid gene18234-v1.0-hybrid gene18254-v1.0-hybrid gene18276-v1.0-hybrid gene18317-v1.0-hybrid gene18398-v1.0-hybrid gene18465-v1.0-hybrid gene18704-v1.0-hybrid gene19022-v1.0-hybrid gene19090-v1.0-hybrid gene19124-v1.0-hybrid gene19381-v1.0-hybrid gene19387-v1.0-hybrid gene19399-v1.0-hybrid gene19551-v1.0-hybrid gene19744-v1.0-hybrid gene19768-v1.0-hybrid gene19813-v1.0-hybrid gene19814-v1.0-hybrid gene19831-v1.0-hybrid gene19876-v1.0-hybrid gene19932-v1.0-hybrid
gene19961-v1.0-hybrid gene20011-v1.0-hybrid gene20128-v1.0-hybrid gene20129-v1.0-hybrid gene20203-v1.0-hybrid gene20216-v1.0-hybrid gene20217-v1.0-hybrid gene20250-v1.0-hybrid gene20251-v1.0-hybrid gene20369-v1.0-hybrid gene20393-v1.0-hybrid gene20395-v1.0-hybrid gene20666-v1.0-hybrid gene20667-v1.0-hybrid gene20674-v1.0-hybrid gene20691-v1.0-hybrid gene20692-v1.0-hybrid gene20728-v1.0-hybrid gene21060-v1.0-hybrid gene21171-v1.0-hybrid gene21228-v1.0-hybrid gene21298-v1.0-hybrid gene21510-v1.0-hybrid gene21586-v1.0-hybrid gene21624-v1.0-hybrid
gene21665-v1.0-hybrid gene21709-v1.0-hybrid gene21751-v1.0-hybrid gene21883-v1.0-hybrid gene21969-v1.0-hybrid gene22022-v1.0-hybrid gene22132-v1.0-hybrid gene22271-v1.0-hybrid gene22297-v1.0-hybrid gene22338-v1.0-hybrid gene22469-v1.0-hybrid gene22498-v1.0-hybrid gene22511-v1.0-hybrid gene22512-v1.0-hybrid gene22574-v1.0-hybrid gene22697-v1.0-hybrid gene22769-v1.0-hybrid gene22896-v1.0-hybrid gene23009-v1.0-hybrid gene23074-v1.0-hybrid gene23117-v1.0-hybrid gene23204-v1.0-hybrid gene23225-v1.0-hybrid gene23266-v1.0-hybrid gene23358-v1.0-hybrid
gene23421-v1.0-hybrid gene23460-v1.0-hybrid gene23497-v1.0-hybrid gene23632-v1.0-hybrid gene23780-v1.0-hybrid gene23782-v1.0-hybrid gene23859-v1.0-hybrid gene23888-v1.0-hybrid gene23907-v1.0-hybrid gene23911-v1.0-hybrid gene23984-v1.0-hybrid gene24113-v1.0-hybrid gene24122-v1.0-hybrid gene24239-v1.0-hybrid gene24270-v1.0-hybrid gene24283-v1.0-hybrid gene24291-v1.0-hybrid gene24568-v1.0-hybrid gene24583-v1.0-hybrid gene24728-v1.0-hybrid gene24924-v1.0-hybrid gene24940-v1.0-hybrid gene25012-v1.0-hybrid gene25070-v1.0-hybrid gene25124-v1.0-hybrid
gene25214-v1.0-hybrid gene25234-v1.0-hybrid gene25263-v1.0-hybrid gene25272-v1.0-hybrid gene25308-v1.0-hybrid gene25413-v1.0-hybrid gene25423-v1.0-hybrid gene25505-v1.0-hybrid gene25509-v1.0-hybrid gene25549-v1.0-hybrid gene25628-v1.0-hybrid gene25669-v1.0-hybrid gene25680-v1.0-hybrid gene25800-v1.0-hybrid gene25884-v1.0-hybrid gene26017-v1.0-hybrid gene26082-v1.0-hybrid gene26129-v1.0-hybrid gene26232-v1.0-hybrid gene26235-v1.0-hybrid gene26246-v1.0-hybrid gene26258-v1.0-hybrid gene26297-v1.0-hybrid gene26303-v1.0-hybrid gene26445-v1.0-hybrid
gene26466-v1.0-hybrid gene26481-v1.0-hybrid gene26486-v1.0-hybrid gene26501-v1.0-hybrid gene26519-v1.0-hybrid gene26520-v1.0-hybrid gene26573-v1.0-hybrid gene26582-v1.0-hybrid gene26666-v1.0-hybrid gene26692-v1.0-hybrid gene26806-v1.0-hybrid gene26807-v1.0-hybrid gene26814-v1.0-hybrid gene26867-v1.0-hybrid gene26921-v1.0-hybrid gene27050-v1.0-hybrid gene27086-v1.0-hybrid gene27100-v1.0-hybrid gene27133-v1.0-hybrid gene27198-v1.0-hybrid gene27250-v1.0-hybrid gene27267-v1.0-hybrid gene27274-v1.0-hybrid gene27281-v1.0-hybrid gene27301-v1.0-hybrid
gene27311-v1.0-hybrid gene27376-v1.0-hybrid gene27378-v1.0-hybrid gene27430-v1.0-hybrid gene27564-v1.0-hybrid gene27567-v1.0-hybrid gene27585-v1.0-hybrid gene27593-v1.0-hybrid gene27646-v1.0-hybrid gene27681-v1.0-hybrid gene27796-v1.0-hybrid gene27820-v1.0-hybrid gene27865-v1.0-hybrid gene27941-v1.0-hybrid gene27973-v1.0-hybrid gene27978-v1.0-hybrid gene28014-v1.0-hybrid gene28101-v1.0-hybrid gene28146-v1.0-hybrid gene28237-v1.0-hybrid gene28261-v1.0-hybrid gene28347-v1.0-hybrid gene28372-v1.0-hybrid gene28376-v1.0-hybrid gene28388-v1.0-hybrid
gene28425-v1.0-hybrid gene28437-v1.0-hybrid gene28456-v1.0-hybrid gene28483-v1.0-hybrid gene28484-v1.0-hybrid gene28542-v1.0-hybrid gene28776-v1.0-hybrid gene28777-v1.0-hybrid gene28794-v1.0-hybrid gene28824-v1.0-hybrid gene28846-v1.0-hybrid gene28903-v1.0-hybrid gene28972-v1.0-hybrid gene28990-v1.0-hybrid gene29289-v1.0-hybrid gene29412-v1.0-hybrid gene29455-v1.0-hybrid gene29461-v1.0-hybrid gene29476-v1.0-hybrid gene29506-v1.0-hybrid gene29583-v1.0-hybrid gene29594-v1.0-hybrid gene29670-v1.0-hybrid gene29741-v1.0-hybrid gene29850-v1.0-hybrid
gene29974-v1.0-hybrid gene30068-v1.0-hybrid gene30112-v1.0-hybrid gene30113-v1.0-hybrid gene30135-v1.0-hybrid gene30290-v1.0-hybrid gene30327-v1.0-hybrid gene30337-v1.0-hybrid gene30490-v1.0-hybrid gene30734-v1.0-hybrid gene30738-v1.0-hybrid gene30773-v1.0-hybrid gene30817-v1.0-hybrid gene30943-v1.0-hybrid gene30976-v1.0-hybrid gene31006-v1.0-hybrid gene31095-v1.0-hybrid gene31303-v1.0-hybrid gene31427-v1.0-hybrid gene31437-v1.0-hybrid gene31483-v1.0-hybrid gene31494-v1.0-hybrid gene31514-v1.0-hybrid gene31734-v1.0-hybrid gene31785-v1.0-hybrid
gene31986-v1.0-hybrid gene32069-v1.0-hybrid gene32134-v1.0-hybrid gene32292-v1.0-hybrid gene32293-v1.0-hybrid gene32320-v1.0-hybrid gene32333-v1.0-hybrid gene32438-v1.0-hybrid gene32488-v1.0-hybrid gene32627-v1.0-hybrid gene33824-v1.0-hybrid gene33859-v1.0-hybrid gene33955-v1.0-hybrid gene34064-v1.0-hybrid gene34088-v1.0-hybrid gene34167-v1.0-hybrid gene34249-v1.0-hybrid gene34372-v1.0-hybrid gene34400-v1.0-hybrid gene34434-v1.0-hybrid gene34452-v1.0-hybrid gene34610-v1.0-hybrid gene34662-v1.0-hybrid gene34892-v1.0-hybrid gene34925-v1.0-hybrid
gene35003-v1.0-hybrid gene35031-v1.0-hybrid gene35101-v1.0-hybrid gene35108-v1.0-hybrid gene35194-v1.0-hybrid gene35226-v1.0-hybrid

Regulon: gene06414-v1.0-hybrid targets
